FoF1-type ATP synthase in Novacetimonas hansenii C110

Genome GCF_014843995.1 (Alphaproteobacteria); 8 of 12 orthologous groups present.

- AtpA, FoF1-type ATP synthase, alpha subunit (COG0056; EC 7.1.2.2): IFJ82_RS03565 (WP_048859079.1, 512 aa)
  ATP + H2O + 4 H(+)(in) = ADP + phosphate + 5 H(+)(out)
- AtpD, FoF1-type ATP synthase, beta subunit (COG0055; EC 7.1.2.2): IFJ82_RS03575 (WP_003621986.1, 493 aa)
  ATP + H2O + 4 H(+)(in) = ADP + phosphate + 5 H(+)(out)
- AtpG, FoF1-type ATP synthase, gamma subunit (COG0224; EC 7.1.2.2): IFJ82_RS03570 (WP_003621985.1, 293 aa)
  ATP + H2O + 4 H(+)(in) = ADP + phosphate + 5 H(+)(out)
- AtpH, FoF1-type ATP synthase, delta subunit (COG0712; EC 7.1.2.2): IFJ82_RS03560 (WP_003621980.1, 198 aa)
  ATP + H2O + 4 H(+)(in) = ADP + phosphate + 5 H(+)(out)
- AtpC, FoF1-type ATP synthase, epsilon subunit (COG0355; EC 7.1.2.2): IFJ82_RS03580 (WP_003621987.1, 141 aa)
  ATP + H2O + 4 H(+)(in) = ADP + phosphate + 5 H(+)(out)
- AtpB, FoF1-type ATP synthase, membrane subunit a (COG0356; EC 7.1.2.2): IFJ82_RS01110 (WP_040510302.1, 249 aa)
  ATP + H2O + 4 H(+)(in) = ADP + phosphate + 5 H(+)(out)
- AtpF, FoF1-type ATP synthase, membrane subunit b or b' (COG0711; EC 7.1.2.2): IFJ82_RS01120 (WP_003616707.1, 204 aa), IFJ82_RS01125 (WP_003616705.1, 164 aa)
  ATP + H2O + 4 H(+)(in) = ADP + phosphate + 5 H(+)(out)
- AtpZ, FoF1-type ATP synthase AtpZ/Atp1/AtpQ subunit, putative Ca2+/Mg2+ transporter (COG5336; EC 7.1.2.2): IFJ82_RS01105 (WP_003616720.1, 108 aa)
  ATP + H2O + 4 H(+)(in) = ADP + phosphate + 5 H(+)(out)
Not found in this genome: AtpE (COG0636), AtpI (COG3312), Atp1 (COG5756), AtpR (COG5757)
